Hopanoid biosynthesis in Streptomyces venezuelae ATCC 10712

Class: Secondary metabolite biosynthesis. Proteins placed by automatic annotation (unreviewed entries).

Other members. Genes: SVEN_6451 (F2RG17)
